Organism: Henriciella mobilis. Proteins placed by automatic annotation (unreviewed entries).

Sub-pathway: dUMP from dCTP (dUTP route)
Step 2 of 2: dUTP diphosphatase (EC 3.6.1.23). Genes: dut (D1223_00340, A0A399RNM1)
  dUTP + H2O = dUMP + diphosphate + H(+) [RHEA:10248]

Pathway: dUMP biosynthesis (pyrimidine metabolism) in Henriciella mobilis.
